Tricarboxylic acid cycle in Desulfotomaculum nigrificans CO-1-SRB

Class: Carbohydrate metabolism. Proteins placed by automatic annotation (unreviewed entries).

Sub-pathway: succinate from succinyl-CoA (ligase route)
Step 1 of 1: succinate--CoA ligase (ADP-forming) (EC 6.2.1.5); succinate--CoA ligase (GDP-forming) (EC 6.2.1.4). Genes: sucD (Desca_1332, F6B4S9)
  succinate + ATP + CoA = succinyl-CoA + ADP + phosphate [RHEA:17661]
  GTP + succinate + CoA = succinyl-CoA + GDP + phosphate [RHEA:22120]
